Hexose metabolism in Candidatus Burkholderia verschuerenii

Class: Carbohydrate metabolism. Proteins placed by automatic annotation (unreviewed entries).

Member: aldose 1-epimerase (EC 5.1.3.3). Genes: BVER_06140 (A0A0L0MHF7)
  alpha-D-glucose = beta-D-glucose [RHEA:10264]
